# Cell wall organisation > lignin > monolignol conjugation and polymerization > lignin peroxidase

Organism: Lactuca sativa
Source: MapMan bin assignment (PLAZA 5.0)

Genes assigned to this bin (6):
- Lsat_1_v5_gn_3_74860
- Lsat_1_v5_gn_4_148061
- Lsat_1_v5_gn_4_117380
- Lsat_1_v5_gn_5_26721
- Lsat_1_v5_gn_4_151960
- Lsat_1_v5_gn_3_74880

Identifier: 21.6.2.3
Parent bin: Cell wall organisation > lignin > monolignol conjugation and polymerization
